A KEGG organism pathway
Organism: Populus euphratica (Euphrates poplar) (Eukaryotes > Plants > Eudicots > Willow family)
Derived from the reference map by orthology, which does not show that the pathway is active here.

Reactions
- Lactosylceramide => Globotriaosylceramide. UDP-D-galactose + Lactosylceramide <=> UDP + Globotriaosylceramide (R05960, EC 2.4.1.228). Catalysed by lactosylceramide 4-alpha-galactosyltransferase: 105141779, 105142080, 105128072.
- Globotriaosylceramide => Lactosylceramide. H2O + Globotriaosylceramide <=> D-Galactose + Lactosylceramide (R05961, EC 3.2.1.22). Catalysed by alpha-galactosidase: 105135547, 105117687, 105120865, 105141150, 105128085, 105115470.
- Globoside => Globotriaosylceramide. H2O + Globoside <=> N-Acetyl-D-galactosamine + Globotriaosylceramide (R05963, EC 3.2.1.52). Catalysed by hexosaminidase: HEXO1 (105127488), 105127845, 105114099, HEXO3 (105115546), HEXO2 (105111376), 105111394.
- Globoside => IV4-alpha-Gal-Gb4Cer. UDP-D-galactose + Globoside <=> UDP + IV4-alpha-Gal-Gb4Cer (R11376, EC 2.4.1.228). Catalysed by lactosylceramide 4-alpha-galactosyltransferase: 105141779, 105142080, 105128072.
- NORint => NOR2 antigen. UDP-D-galactose + NORint <=> UDP + NOR2 antigen (R11377, EC 2.4.1.228). Catalysed by lactosylceramide 4-alpha-galactosyltransferase: 105141779, 105142080, 105128072.

The pathway described above: Glycosphingolipid biosynthesis - globo and isoglobo series - Populus euphratica (Euphrates poplar)
KEGG pathway peu00603
Class: Metabolism > Glycan biosynthesis and metabolism
